Organism: Vaccinium macrocarpon
Source: MapMan bin assignment (PLAZA 5.0)

Genes assigned to this bin (1):
- vmacro15121

MapMan bin: Protein homeostasis > protein quality control > ER Quality Control (ERQC) machinery > BiP chaperone system > ERdj3B-BiP-SDF2 chaperone complex > co-chaperone component ERdj3a
Identifier: 19.1.1.2.1.2
Parent bin: Protein homeostasis > protein quality control > ER Quality Control (ERQC) machinery > BiP chaperone system > ERdj3B-BiP-SDF2 chaperone complex
